Tyrosine, Tryptophan, and Phenylalanine Metabolism in Marinibacterium profundimaris 22II1 22F33
Subsystem of EMBL GEMs Marinibacterium profundimaris 22II1 22F33, a genome-scale metabolic model of Marinibacterium profundimaris 22II1 22F33. It holds 20 reactions and 29 genes.
The model file names no subsystems; reactions are grouped by the subsystem or pathway that their identifiers have in BiGG, VMH, KEGG or MetaCyc, so a group may be only a fragment of its pathway.

reaction | equation | compartment | EC | gene rule | PMID
DDPA: 3-deoxy-D-arabino-heptulosonate 7-phosphate synthetase | D-Erythrose 4-phosphate + H2O + Phosphoenolpyruvate -> 2-Dehydro-3-deoxy-D-arabino-heptonate 7-phosphate + Phosphate | cytosol | 2.5.1.54 | WP_088647921.1 | -
DHQS: 3-dehydroquinate synthase | 2-Dehydro-3-deoxy-D-arabino-heptonate 7-phosphate -> 3-Dehydroquinate + Phosphate | cytosol | 4.2.3.4 | WP_088648693.1 | -
DHQTi: 3-dehydroquinate dehydratase, irreversible | 3-Dehydroquinate -> 3-Dehydroshikimate + H2O | cytosol | 4.2.1.10 | WP_088647891.1 | -
SHK3Dr: Shikimate dehydrogenase | 3-Dehydroshikimate + H+ + NADPH <-> NADP+ + Shikimate | cytosol | 1.1.1.282 | WP_088648966.1 or WP_088649262.1 or WP_088649632.1 | -
SHKK: Shikimate kinase | ATP + Shikimate -> ADP + H+ + Shikimate 5-phosphate | cytosol | 2.7.1.71 | WP_088648100.1 | -
PSCVT: 3-phosphoshikimate 1-carboxyvinyltransferase | Phosphoenolpyruvate + Shikimate 5-phosphate <-> 5-O-(1-Carboxyvinyl)-3-phosphoshikimate + Phosphate | cytosol | 2.5.1.19 | WP_088651674.1 | -
CHORS: Chorismate synthase | 5-O-(1-Carboxyvinyl)-3-phosphoshikimate -> Chorismate + Phosphate | cytosol | 4.2.3.5 | WP_088650418.1 | -
ANS: Anthranilate synthase | Chorismate + L-Glutamine -> Anthranilate + L-Glutamate + H+ + Pyruvate | cytosol | 4.1.3.27 | WP_088648877.1 or (WP_088649442.1 and WP_088649447.1) | -
ANPRT: Anthranilate phosphoribosyltransferase | Anthranilate + 5-Phospho-alpha-D-ribose 1-diphosphate -> Diphosphate + N-(5-Phospho-D-ribosyl)anthranilate | cytosol | 2.4.2.18 | WP_088648827.1 or WP_088649448.1 | -
PRAIi: Phosphoribosylanthranilate isomerase (irreversible) | N-(5-Phospho-D-ribosyl)anthranilate -> 1-(2-Carboxyphenylamino)-1-deoxy-D-ribulose 5-phosphate | cytosol | 5.3.1.24 | WP_088651668.1 | -
IGPS: Indole-3-glycerol-phosphate synthase | 1-(2-Carboxyphenylamino)-1-deoxy-D-ribulose 5-phosphate + H+ -> C'-(3-Indolyl)-glycerol 3-phosphate + CO2 + H2O | cytosol | 4.1.1.48 | WP_088649450.1 | -
TRPS1: Tryptophan synthase (indoleglycerol phosphate) | C'-(3-Indolyl)-glycerol 3-phosphate + L-Serine -> Glyceraldehyde 3-phosphate + H2O + L-Tryptophan | cytosol | 4.2.1.20 | WP_088651656.1 and WP_088651666.1 | -
TRPS3: Tryptophan synthase (indoleglycerol phosphate) | C'-(3-Indolyl)-glycerol 3-phosphate -> Glyceraldehyde 3-phosphate + Indole | cytosol | 4.2.1.20 | WP_088651656.1 | -
TRPS2: Tryptophan synthase (indole) | Indole + L-Serine -> H2O + L-Tryptophan | cytosol | 4.2.1.20 | WP_088651666.1 | -
PHETA1: Phenylalanine transaminase | 2-Oxoglutarate + L-Phenylalanine <-> L-Glutamate + Phenylpyruvate | cytosol | 2.6.1.9 | WP_088648065.1 or WP_088648342.1 or WP_088649173.1 or WP_088649440.1 or WP_088650014.1 or WP_088650124.1 or WP_088650409.1 or WP_088650860.1 or WP_088651763.1 | -
TYRTA: Tyrosine transaminase | 2-Oxoglutarate + L-Tyrosine <-> 3-(4-Hydroxyphenyl)pyruvate + L-Glutamate | cytosol | 2.6.1.1, 2.6.1.5, 2.6.1.57 | WP_088648065.1 or WP_088648342.1 or WP_088649173.1 or WP_088649440.1 or WP_088650860.1 or WP_088651763.1 | -
CHORM: Chorismate mutase | Chorismate -> Prephenate | cytosol | 5.4.99.5 | - | -
PPND: Prephenate dehydrogenase | NAD+ + Prephenate -> 3-(4-Hydroxyphenyl)pyruvate + CO2 + NADH | cytosol | 1.3.1.12 | WP_088651674.1 or WP_088651764.1 | -
PPNDH: Prephenate dehydratase | H+ + Prephenate -> CO2 + H2O + Phenylpyruvate | cytosol | 4.2.1.91 | WP_088650203.1 | -
QUINDH: Quinate dehydrogenase | NAD+ + Quinate <-> 3-Dehydroquinate + 2 H+ + NADH | cytosol | 1.1.1.282 | WP_088649262.1 or WP_088649632.1 | -